(R)-mevalonate biosynthesis in Caenorhabditis elegans

Class: Metabolic intermediate biosynthesis. Proteins placed by automatic annotation (unreviewed entries).

Sub-pathway: (R)-mevalonate from acetyl-CoA
Step 3 of 3: hydroxymethylglutaryl-CoA reductase (NADPH) (EC 1.1.1.34). Genes: hmgr-1 (CELE_F08F8.2, Q19207)
  (R)-mevalonate + 2 NADP(+) + CoA = (3S)-3-hydroxy-3-methylglutaryl-CoA + 2 NADPH + 2 H(+) [RHEA:15989]
